L-tryptophan biosynthesis in Acholeplasma brassicae

Class: Amino-acid biosynthesis. Proteins placed by automatic annotation (unreviewed entries).

Sub-pathway: L-tryptophan from chorismate
Step 5 of 5: tryptophan synthase (EC 4.2.1.20). Genes: trpB (BN85300450, U4KM56)
  (1S,2R)-1-C-(indol-3-yl)glycerol 3-phosphate + L-serine = D-glyceraldehyde 3-phosphate + L-tryptophan + H2O [RHEA:10532]
